# Wallemia ichthyophaga EXF-994 (Walic1)

Carbohydrate-active enzymes of this genome, by CAZy family (JGI protein ids).
Taxonomy ID: 1299270
Lineage: cellular organisms; Eukaryota; Opisthokonta; Fungi; Dikarya; Basidiomycota; Wallemiomycotina; Wallemiomycetes; Wallemiales; Wallemiaceae; Wallemia; Wallemia ichthyophaga
PMID: 24034603
Glycoside Hydrolases (GH) in 40 proteins; GlycosylTransferases (GT) in 43 proteins; Polysaccharide Lyases (PL) in 1 proteins; Carbohydrate Esterases (CE) in 9 proteins; Auxiliary Activitys (AA) in 23 proteins; Carbohydrate-Binding Modules (CBM) in 6 proteins

GH2
  2423
  2506
GH3
  4676
  3502
  1414
  2682
GH5
  1643
  2220
  2395
  176
  520
  3913
  3291
  1404
GH5+GT58
  3193
GH15
  1838
GH16
  3451
  2115
  3790
  3455
  575
  555
  1185
  1402
GH18
  3738
  3632
GH20
  2338
GH27
  2769
GH31
  4723
  4190
GH32
  2632
GH37
  2214
GH37+GT2
  1918
GH47
  4238
  1603
GH78
  447
GH81
  3643
GH128
  3666
GHnc
  2522
GT1
  866
  971
  1749
GT2
  294
  1087
  1126
  3027
  2130
  443
  4174
GT4
  901
  2266
  2368
GT8
  2053
GT15
  1388
  3417
GT20
  3710
  47
GT21
  1567
GT22
  4358
  4359
  1443
  1199
GT24
  4207
GT31
  3025
  2029
  650
  3026
GT32
  619
GT33
  994
GT39
  1266
  4018
  3929
GT48
  3171
  3228
GT50
  3002
GT66
  1823
GT69
  1913
GT71
  4109
GT76
  2566
GT139
  107
PL35
  3284
CE4
  2806
  3001
  1063
  1730
  356
  1736
CE5
  3817
  2884
CE9
  3011
AA1
  2795
  4114
  3535
AA3
  3032
  3048
  2439
  3307
  284
  3967
  2435
AA5
  3430
AA6
  3828
AA9
  1190
  2310
  1757
  3349
  546
  4525
  188
  1314
  2693
  1008
  2309
CBM13
  2497
  1303
CBM18+GH16
  865
CBM48
  2409
CBM50
  599
CBM50+CBM50
  3539